Lipoprotein biosynthesis (N-acyl transfer) in Halomonas aestuarii

Class: Protein modification. Proteins placed by automatic annotation (unreviewed entries).

Member: apolipoprotein N-acyltransferase (EC 2.3.1.269). Genes: lnt (BOX17_02930, A0A1J0VK69)
  N-terminal S-1,2-diacyl-sn-glyceryl-L-cysteinyl-[lipoprotein] + a glycerophospholipid = N-acyl-S-1,2-diacyl-sn-glyceryl-L-cysteinyl-[lipoprotein] + a 2-acyl-sn-glycero-3-phospholipid + H(+) [RHEA:48228]
